One subsystem of EMBL GEMs Paeniglutamicibacter antarcticus W2, a genome-scale metabolic model of Paeniglutamicibacter antarcticus W2: 11 reactions and 9 genes.
The model file names no subsystems; reactions are grouped by the subsystem or pathway that their identifiers have in BiGG, VMH, KEGG or MetaCyc, so a group may be only a fragment of its pathway.

reaction | equation | compartment | EC | gene rule | PMID
Beta-D-Glucose-6-phosphate NADP+ 1-oxoreductase | NADP+ + Beta D glucose 6 phosphate → 6-phospho-D-glucono-1,5-lactone + H+ + NADPH | cytosol | 1.1.1.49 | WP_068733316.1 | -
Glucose 6-phosphate dehydrogenase | D-Glucose 6-phosphate + NADP+ ⇌ 6-phospho-D-glucono-1,5-lactone + H+ + NADPH | cytosol | 1.1.1.49 | WP_068733316.1 or WP_068736058.1 | -
6-phosphogluconolactonase | 6-phospho-D-glucono-1,5-lactone + H2O → 6-Phospho-D-gluconate + H+ | cytosol | 3.1.1.31 | WP_068736648.1 | -
6-phosphogluconate dehydratase | 6-Phospho-D-gluconate → 2-Dehydro-3-deoxy-D-gluconate 6-phosphate + H2O | cytosol | 4.2.1.12 | - | -
2-dehydro-3-deoxy-phosphogluconate aldolase | 2-Dehydro-3-deoxy-D-gluconate 6-phosphate → Glyceraldehyde 3-phosphate + Pyruvate | cytosol | 4.1.2.55 | WP_068734010.1 | -
Transaldolase | Glyceraldehyde 3-phosphate + Sedoheptulose 7-phosphate ⇌ D-Erythrose 4-phosphate + D-Fructose 6-phosphate | cytosol | 2.2.1.2 | WP_068736054.1 | -
Transketolase | D-Erythrose 4-phosphate + D-Xylulose 5-phosphate ⇌ D-Fructose 6-phosphate + Glyceraldehyde 3-phosphate | cytosol | 2.2.1.1 | WP_068736052.1 | -
Transketolase | Alpha-D-Ribose 5-phosphate + D-Xylulose 5-phosphate ⇌ Glyceraldehyde 3-phosphate + Sedoheptulose 7-phosphate | cytosol | 2.2.1.1 | WP_068736052.1 | -
Phosphogluconate dehydrogenase | 6-Phospho-D-gluconate + NADP+ → CO2 + NADPH + D-Ribulose 5-phosphate | cytosol | 1.1.1.44 | WP_068733153.1 | -
Ribulose 5-phosphate 3-epimerase | D-Ribulose 5-phosphate ⇌ D-Xylulose 5-phosphate | cytosol | 5.1.3.1 | WP_068736205.1 | -
Ribose-5-phosphate isomerase | Alpha-D-Ribose 5-phosphate ⇌ D-Ribulose 5-phosphate | cytosol | 5.3.1.6 | WP_068737723.1 | -

Subsystem: Pentose phosphate pathway